UMP biosynthesis via de novo pathway in Lactococcus fujiensis JCM 16395

Class: Pyrimidine metabolism. Proteins placed by automatic annotation (unreviewed entries).

Sub-pathway: (S)-dihydroorotate from bicarbonate
Step 1 of 3: carbamoyl-phosphate synthase (glutamine-hydrolyzing) (EC 6.3.5.5); glutaminase (EC 3.5.1.2). Genes: carA (RT41_GL000332, A0A2A5RQ66)
  hydrogencarbonate + L-glutamine + 2 ATP + H2O = carbamoyl phosphate + L-glutamate + 2 ADP + phosphate + 2 H(+) [RHEA:18633]
  L-glutamine + H2O = L-glutamate + NH4(+) [RHEA:15889]
Step 1 of 3: carbamoyl-phosphate synthase (glutamine-hydrolyzing) (EC 6.3.5.5); carbamoyl-phosphate synthase (ammonia) (EC 6.3.4.16). Genes: carB (RT41_GL000772, A0A2A5RNN9)
  hydrogencarbonate + L-glutamine + 2 ATP + H2O = carbamoyl phosphate + L-glutamate + 2 ADP + phosphate + 2 H(+) [RHEA:18633]
  hydrogencarbonate + NH4(+) + 2 ATP = carbamoyl phosphate + 2 ADP + phosphate + 2 H(+) [RHEA:18029]
Step 2 of 3: aspartate carbamoyltransferase (EC 2.1.3.2). Genes: pyrB (RT41_GL000331, A0A2A5RQ52)
  carbamoyl phosphate + L-aspartate = N-carbamoyl-L-aspartate + phosphate + H(+) [RHEA:20013]
Step 3 of 3: dihydroorotase (EC 3.5.2.3). Genes: pyrC (RT41_GL001922, A0A2A5RK58)
  (S)-dihydroorotate + H2O = N-carbamoyl-L-aspartate + H(+) [RHEA:24296]

Sub-pathway: orotate from (S)-dihydroorotate (NAD(+) route)
Step 1 of 1: dihydroorotate dehydrogenase (NAD(+)) (EC 1.3.1.14). Genes: pyrD (RT41_GL000782, A0A2A5RNP9)
  (S)-dihydroorotate + NAD(+) = orotate + NADH + H(+) [RHEA:13513]
  (S)-dihydroorotate + A = orotate + AH2 [RHEA:18073]

Sub-pathway: UMP from orotate
Step 1 of 2: orotate phosphoribosyltransferase (EC 2.4.2.10). Genes: pyrE (RT41_GL001923, A0A2A5RK83)
  orotidine 5'-phosphate + diphosphate = orotate + 5-phospho-alpha-D-ribose 1-diphosphate [RHEA:10380]
Step 2 of 2: orotidine-5'-phosphate decarboxylase (EC 4.1.1.23). Genes: RT41_GL000783 (A0A2A5RNS1)
  orotidine 5'-phosphate + H(+) = UMP + CO2 [RHEA:11596]

Not placed at a step:
Other members. Genes: pyrK (RT41_GL000781, A0A2A5RNR4)
